5-phospho-alpha-D-ribose 1-diphosphate biosynthesis in Paracoccus haematequi

Class: Metabolic intermediate biosynthesis. Proteins placed by automatic annotation (unreviewed entries).

Sub-pathway: 5-phospho-alpha-D-ribose 1-diphosphate from D-ribose 5-phosphate (route I)
Step 1 of 1: ribose-phosphate diphosphokinase (EC 2.7.6.1). Genes: prs (PARHAE_03288, A0A3S4CLU5)
  D-ribose 5-phosphate + ATP = 5-phospho-alpha-D-ribose 1-diphosphate + AMP + H(+) [RHEA:15609]

Sub-pathway: 5-phospho-alpha-D-ribose 1-diphosphate from D-ribose 5-phosphate (route II)
Step 3 of 3: ribose 1,5-bisphosphate phosphokinase (EC 2.7.4.23). Genes: phnN (PARHAE_01889, A0A447IMG3)
  alpha-D-ribose 1,5-bisphosphate + ATP = 5-phospho-alpha-D-ribose 1-diphosphate + ADP [RHEA:20109]

Not placed at a step:
Member: phosphopentomutase (EC 5.4.2.7). Genes: deoB (PARHAE_02850, A0A3S4DXL5)
  2-deoxy-alpha-D-ribose 1-phosphate = 2-deoxy-D-ribose 5-phosphate [RHEA:27658]
  alpha-D-ribose 1-phosphate = D-ribose 5-phosphate [RHEA:18793]
